L-methionine biosynthesis via salvage pathway in Companilactobacillus mindensis DSM 14500

Class: Amino-acid biosynthesis. Proteins placed by automatic annotation (unreviewed entries).

Sub-pathway: S-methyl-5-thio-alpha-D-ribose 1-phosphate from S-methyl-5'-thioadenosine (hydrolase route)
Step 1 of 2: adenosylhomocysteine nucleosidase (EC 3.2.2.9). Genes: FD29_GL000354 (A0A0R1QSN0)
  5'-deoxyadenosine + H2O = 5-deoxy-D-ribose + adenine [RHEA:29859]
